A KEGG organism pathway
Organism: Mirounga angustirostris (Northern elephant seal) (Eukaryotes > Animals > Mammals > Carnivora)
Projected from a reference pathway through KEGG orthologs, so not all of it need apply to this organism.
Only part of this genome's gene assignments is listed here.

[Reaction sequence 1]
1. sn-Glycerol 3-phosphate => 1-Acyl-sn-glycerol 3-phosphate. sn-Glycerol 3-phosphate + Acyl-CoA <=> 1-Acyl-sn-glycerol 3-phosphate + CoA (R00851, EC 2.3.1.15). Catalysed by glycerol-3-phosphate O-acyltransferase 1/2: GPAM (123846853), GPAT2 (123851029).
2. 1-Acyl-sn-glycerol 3-phosphate => Phosphatidate. Phosphatidate + CoA <=> 1-Acyl-sn-glycerol 3-phosphate + Acyl-CoA (R02241, EC 2.3.1.51). Catalysed by lysocardiolipin and lysophospholipid acyltransferase: LCLAT1 (123850950); lysophosphatidic acid acyltransferase / lysophosphatidylinositol acyltransferase: AGPAT4 (123836804), AGPAT3 (123863148); lysophosphatidiate acyltransferase: AGPAT5 (129045950).
3. Phosphatidate => 1,2-Diacyl-sn-glycerol. Phosphatidate + H2O <=> 1,2-Diacyl-sn-glycerol + Orthophosphate (R02239, EC 3.1.3.4). Catalysed by phospholipid phosphatase: PLPP1 (123857780), PLPP3 (123859567), PLPP2 (135361417); phosphatidate phosphatase LPIN: LPIN1 (123850833), LPIN3 (123851787), LPIN2 (123852731); diacylglycerol diphosphate phosphatase / phosphatidate phosphatase: PLPP4 (123845569), PLPP5 (123847950).
4. 1,2-Diacyl-sn-glycerol => Triacylglycerol. Triacylglycerol + CoA <=> 1,2-Diacyl-sn-glycerol + Acyl-CoA (R02251, EC 2.3.1.20). Catalysed by diacylglycerol O-acyltransferase 1: DGAT1 (123858634); diacylglycerol O-acyltransferase 2: DGAT2 (123857530); 2-acylglycerol O-acyltransferase 3: MOGAT3 (123844781).

[Reaction sequence 2]
1. Triacylglycerol => 1,2-Diacyl-sn-glycerol. Triacylglycerol + H2O <=> 1,2-Diacyl-sn-glycerol + Fatty acid (R02250, EC 3.1.1.3). Catalysed by bile salt-stimulated lipase: CEL (123850115); patatin-like phospholipase domain-containing protein 3: PNPLA3 (123843168); pancreatic triacylglycerol lipase: PNLIP (123846883); pancreatic lipase-related protein 1: PNLIPRP1 (123846884); pancreatic lipase-related protein 2: 123845563; pancreatic lipase-related protein 3: PNLIPRP3 (123847120); patatin-like phospholipase domain-containing protein 2: PNPLA2 (123856823); endothelial lipase: LIPG (123852335).
2. 1,2-Diacyl-sn-glycerol => 1-Acylglycerol. 1,2-Diacyl-sn-glycerol + H2O <=> 1-Acylglycerol + Fatty acid (R02687, EC 3.1.1.3). Catalysed by bile salt-stimulated lipase: CEL; patatin-like phospholipase domain-containing protein 3: PNPLA3; pancreatic triacylglycerol lipase: PNLIP; pancreatic lipase-related protein 1: PNLIPRP1; pancreatic lipase-related protein 2: 123845563; pancreatic lipase-related protein 3: PNLIPRP3; patatin-like phospholipase domain-containing protein 2: PNPLA2; endothelial lipase: LIPG.
3. 1-Acylglycerol => Glycerol. 1-Acylglycerol + H2O <=> Glycerol + Fatty acid (R01351, EC 3.1.1.23). Catalysed by acylglycerol lipase: MGLL (123864010); abhydrolase domain-containing protein 16A: ABHD16A (123837565).

[Further reactions]
Glycerol => sn-Glycerol 3-phosphate. ATP + Glycerol <=> ADP + sn-Glycerol 3-phosphate (R00847, EC 2.7.1.30). Catalysed by glycerol kinase: GK (123845280), GK2 (123847595).
1-Acylglycerol => 1-Acyl-sn-glycerol 3-phosphate. ATP + 1-Acylglycerol <=> ADP + 1-Acyl-sn-glycerol 3-phosphate (R02757, EC 2.7.1.94). Catalysed by acylglycerol kinase: AGK (123835232).
1-Acylglycerol => 1,2-Diacyl-sn-glycerol. Acyl-CoA + 1-Acylglycerol <=> CoA + 1,2-Diacyl-sn-glycerol (R03755, EC 2.3.1.22). Catalysed by 2-acylglycerol O-acyltransferase 3: MOGAT3; 2-acylglycerol O-acyltransferase 2: MOGAT2 (123857527); 2-acylglycerol O-acyltransferase 1: MOGAT1 (123838818); DGAT1/2-independent enzyme synthesizing storage lipids: TMEM68 (123859057).
1,2-Diacyl-sn-glycerol => Phosphatidate. ATP + 1,2-Diacyl-sn-glycerol <=> ADP + Phosphatidate (R02240, EC 2.7.1.107). Catalysed by diacylglycerol kinase (ATP): DGKB (123835787), DGKI (123836101), DGKD (123838707), DGKA (123839387), DGKH (123839764), DGKK (123846508), DGKQ (123848792), DGKE (123854161), DGKZ (123857187), DGKG (123863540).
Digalactosyl-diacylglycerol => 1,2-Diacyl-3-beta-D-galactosyl-sn-glycerol. Digalactosyl-diacylglycerol + H2O <=> 1,2-Diacyl-3-beta-D-galactosyl-sn-glycerol + D-Galactose (R04470, EC 3.2.1.22). Catalysed by alpha-galactosidase: GLA (123848307).
Triacylglycerol => Fatty acid + 1,2-Diacyl-sn-glycerol. Glycerol + Fatty acid <=> Triacylglycerol (R01350, EC 3.1.1.34). Catalysed by lipoprotein lipase: LPL (123848000).
1-Acylglycerol => 1,2-Diacyl-sn-glycerol. 2,3-Dehydroacyl-CoA + 1-Acylglycerol <=> CoA + 1,2-Diacyl-sn-glycerol (R03756, EC 2.3.1.22). Catalysed by 2-acylglycerol O-acyltransferase 3: MOGAT3; 2-acylglycerol O-acyltransferase 2: MOGAT2; 2-acylglycerol O-acyltransferase 1: MOGAT1; DGAT1/2-independent enzyme synthesizing storage lipids: TMEM68.
Glycerone => Glycerone phosphate. ATP + Glycerone <=> ADP + Glycerone phosphate (R01011, EC 2.7.1.29). Catalysed by triose/dihydroxyacetone kinase / FAD-AMP lyase (cyclizing): TKFC (123857092).
Glycerol <=> D-Glyceraldehyde. Glycerol + NAD+ <=> D-Glyceraldehyde + NADH + H+ (R01036, EC 1.1.1.21). Catalysed by aldehyde reductase: AKR1B1 (123835285).
D-Glyceraldehyde <=> D-Glycerate. D-Glyceraldehyde + NAD+ + H2O <=> D-Glycerate + NADH + H+ (R01752, EC 1.2.1.3). Catalysed by aldehyde dehydrogenase (NAD+): ALDH3A2 (123840586), 123847815, ALDH1B1 (123849808), ALDH2 (123853072), ALDH16A1 (123855858); aldehyde dehydrogenase family 9 member A1: ALDH9A1 (123845908); aldehyde dehydrogenase family 7 member A1: ALDH7A1 (123854077).
D-Glycerate => 2-Phospho-D-glycerate. D-Glycerate + ATP <=> 2-Phospho-D-glycerate + ADP (R08572, EC 2.7.1.165). Catalysed by glycerate 2-kinase: GLYCTK (123833735).
Glycerol <=> D-Glyceraldehyde. Glycerol + NADP+ <=> D-Glyceraldehyde + NADPH + H+ (R01041, EC 1.1.1.2, 1.1.1.21). Catalysed by alcohol dehydrogenase (NADP+): AKR1A1 (123859664); aldehyde reductase: AKR1B1.

The pathway described above: Glycerolipid metabolism - Mirounga angustirostris (Northern elephant seal)
KEGG pathway mano00561
Class: Metabolism > Lipid metabolism

[Modules complete in this genome]
Acylglycerol degradation (M00098)
Triacylglycerol biosynthesis (M00089)
